Lipoprotein biosynthesis (signal peptide cleavage) in Acidaminococcus intestini RyC-MR95

Class: Protein modification. Proteins placed by automatic annotation (unreviewed entries).

Other members. Genes: lspA (Acin_0649, G4Q493)
